Organism: Quercus lobata
Source: MapMan bin assignment (PLAZA 5.0)

Genes assigned to this bin (2):
- QL08p000831
- LOC115957366 (transcription factor MYB80-like)

MapMan bin: Cell wall organisation > sporopollenin > biosynthesis > transcriptional key regulator (MS188)
Identifier: 21.8.1.2
Parent bin: Cell wall organisation > sporopollenin > biosynthesis
